Pathway: Glycine, serine and threonine metabolism - Shewanella putrefaciens CN-32
KEGG pathway spc00260
Organism: Shewanella putrefaciens CN-32 (Prokaryotes > Bacteria > other Gammaproteobacteria > Shewanella)
Derived from the reference map by orthology, which does not show that the pathway is active here.
Class: Metabolism > Amino acid metabolism

Serine is derived from 3-phospho-D-glycerate, an intermediate of glycolysis, and glycine is derived from serine. Threonine is an essential amino acid, which animals cannot synthesize. In bacteria and plants, threonine is derived from aspartate.

## Threonine biosynthesis, aspartate => homoserine => threonine (module M00018, complete in this genome)
1) L-Aspartate => 4-Phospho-L-aspartate. ATP + L-Aspartate <=> ADP + 4-Phospho-L-aspartate (R00480, EC 2.7.2.4). Catalysed by aspartate kinase: Sputcn32_0680, Sputcn32_2744; bifunctional aspartokinase / homoserine dehydrogenase 1: Sputcn32_2735; bifunctional aspartokinase / homoserine dehydrogenase 2: Sputcn32_0617.
2) 4-Phospho-L-aspartate => L-Aspartate 4-semialdehyde. L-Aspartate 4-semialdehyde + Orthophosphate + NADP+ <=> 4-Phospho-L-aspartate + NADPH + H+ (R02291, EC 1.2.1.11). Catalysed by aspartate-semialdehyde dehydrogenase: Sputcn32_2443.
3) L-Aspartate 4-semialdehyde <=> L-Homoserine. L-Homoserine + NAD+ <=> L-Aspartate 4-semialdehyde + NADH + H+ (R01773, EC 1.1.1.3). Catalysed by bifunctional aspartokinase / homoserine dehydrogenase 1: Sputcn32_2735; bifunctional aspartokinase / homoserine dehydrogenase 2: Sputcn32_0617. Alternatively: L-Homoserine + NADP+ <=> L-Aspartate 4-semialdehyde + NADPH + H+ (R01775, EC 1.1.1.3). Catalysed by bifunctional aspartokinase / homoserine dehydrogenase 1: Sputcn32_2735; bifunctional aspartokinase / homoserine dehydrogenase 2: Sputcn32_0617.
4) L-Homoserine => O-Phospho-L-homoserine. ATP + L-Homoserine <=> ADP + O-Phospho-L-homoserine (R01771, EC 2.7.1.39). Catalysed by homoserine kinase: Sputcn32_2734.
5) O-Phospho-L-homoserine => L-Threonine. O-Phospho-L-homoserine + H2O <=> L-Threonine + Orthophosphate (R01466, EC 4.2.3.1). Catalysed by threonine synthase: Sputcn32_2733.

## Serine biosynthesis, glycerate-3P => serine (module M00020, complete in this genome)
1) 3-Phospho-D-glycerate <=> 3-Phosphonooxypyruvate. 3-Phospho-D-glycerate + NAD+ <=> 3-Phosphonooxypyruvate + NADH + H+ (R01513, EC 1.1.1.95). Catalysed by D-3-phosphoglycerate dehydrogenase / 2-oxoglutarate reductase: Sputcn32_3139.
2) 3-Phosphonooxypyruvate <=> O-Phospho-L-serine. O-Phospho-L-serine + 2-Oxoglutarate <=> 3-Phosphonooxypyruvate + L-Glutamate (R04173, EC 2.6.1.52). Catalysed by phosphoserine aminotransferase: Sputcn32_2069.
3) O-Phospho-L-serine => L-Serine. O-Phospho-L-serine + H2O <=> L-Serine + Orthophosphate (R00582, EC 3.1.3.3). Catalysed by phosphoserine phosphatase: Sputcn32_2616, Sputcn32_2817.

## Glycine cleavage system (module M00621, complete in this genome)
1) Glycine + Lipoylprotein <=> [Protein]-S8-aminomethyldihydrolipoyllysine + CO2 (R03425, EC 1.4.4.2). Catalysed by glycine cleavage system P protein (glycine dehydrogenase): Sputcn32_3209.
2) [Protein]-S8-aminomethyldihydrolipoyllysine + Tetrahydrofolate <=> Dihydrolipoylprotein + 5,10-Methylenetetrahydrofolate + Ammonia (R04125, EC 2.1.2.10). Catalysed by glycine cleavage system T protein (aminomethyltransferase): Sputcn32_3211.
3) Dihydrolipoylprotein => Lipoylprotein. Dihydrolipoylprotein + NAD+ <=> Lipoylprotein + NADH + H+ (R03815, EC 1.8.1.4). Catalysed by dihydrolipoyl dehydrogenase: Sputcn32_3415.
4) From the substrate of step 2: Glycine + Tetrahydrofolate => Ammonia + 5,10-Methylenetetrahydrofolate. Glycine + Tetrahydrofolate + NAD+ <=> 5,10-Methylenetetrahydrofolate + Ammonia + CO2 + NADH + H+ (R01221, EC 1.4.1.27). Catalysed by glycine cleavage system P protein (glycine dehydrogenase): Sputcn32_3209; dihydrolipoyl dehydrogenase: Sputcn32_3415; glycine cleavage system T protein (aminomethyltransferase): Sputcn32_3211; glycine cleavage system H protein: Sputcn32_3210.

## Further reactions
* Glycine <=> L-Serine. 5,10-Methylenetetrahydrofolate + Glycine + H2O <=> Tetrahydrofolate + L-Serine (R00945, EC 2.1.2.1). Catalysed by glycine hydroxymethyltransferase: Sputcn32_2780.
* L-Serine => Pyruvate. L-Serine <=> Pyruvate + Ammonia (R00220, EC 4.3.1.17, 4.3.1.19). Catalysed by L-serine dehydratase: Sputcn32_2171; threonine dehydratase: Sputcn32_3611.
* L-Threonine <=> Glycine. L-Threonine <=> Glycine + Acetaldehyde (R00751, EC 4.1.2.48). Catalysed by threonine aldolase: Sputcn32_2673.
* Glycine <=> L-2-Amino-3-oxobutanoic acid. Acetyl-CoA + Glycine <=> CoA + L-2-Amino-3-oxobutanoic acid (R00371, EC 2.3.1.29). Catalysed by glycine C-acetyltransferase: Sputcn32_3901.
* Glycine <=> Glyoxylate. Glycine + 2-Oxoglutarate <=> Glyoxylate + L-Glutamate (R00372, EC 2.6.1.44). Catalysed by alanine-glyoxylate transaminase / serine-glyoxylate transaminase / serine-pyruvate transaminase: Sputcn32_3610.
* Glycine <=> L-Allothreonine. L-Allothreonine <=> Glycine + Acetaldehyde (R06171, EC 4.1.2.48). Catalysed by threonine aldolase: Sputcn32_2673.
* L-Threonine => 2-Oxobutanoate. L-Threonine <=> 2-Oxobutanoate + Ammonia (R00996, EC 4.3.1.19). Catalysed by threonine dehydratase: Sputcn32_3611.
* L-Threonine => L-2-Amino-3-oxobutanoic acid. L-Threonine + NAD+ <=> L-2-Amino-3-oxobutanoic acid + NADH + H+ (R01465, EC 1.1.1.103). Catalysed by threonine 3-dehydrogenase: Sputcn32_3902.
* L-Serine <=> Hydroxypyruvate. L-Serine + Pyruvate <=> Hydroxypyruvate + L-Alanine (R00585, EC 2.6.1.51). Catalysed by alanine-glyoxylate transaminase / serine-glyoxylate transaminase / serine-pyruvate transaminase: Sputcn32_3610.
* L-Serine <=> Glycine. L-Serine + Glyoxylate <=> Hydroxypyruvate + Glycine (R00588, EC 2.6.1.45). Catalysed by alanine-glyoxylate transaminase / serine-glyoxylate transaminase / serine-pyruvate transaminase: Sputcn32_3610.
* L-Serine => Phosphatidylserine. CDP-diacylglycerol + L-Serine <=> CMP + Phosphatidylserine (R01800, EC 2.7.8.8). Catalysed by CDP-diacylglycerol---serine O-phosphatidyltransferase: Sputcn32_2031; CDP-diacylglycerol---serine O-phosphatidyltransferase: Sputcn32_1026.
* L-Serine => L-Tryptophan. L-Serine + Indoleglycerol phosphate <=> L-Tryptophan + D-Glyceraldehyde 3-phosphate + H2O (R02722, EC 4.2.1.20). Catalysed by tryptophan synthase alpha chain: Sputcn32_2408; tryptophan synthase beta chain: Sputcn32_2407.
* D-Glycerate <=> Hydroxypyruvate. D-Glycerate + NAD+ <=> Hydroxypyruvate + NADH + H+ (R01388, EC 1.1.1.29). Catalysed by glycerate dehydrogenase: Sputcn32_0997.
* D-Glycerate => 2-Phospho-D-glycerate. D-Glycerate + ATP <=> 2-Phospho-D-glycerate + ADP (R08572, EC 2.7.1.165). Catalysed by glycerate 2-kinase: Sputcn32_1470.
* 2-Phospho-D-glycerate <=> 3-Phospho-D-glycerate (R01518, EC 5.4.2.12). Catalysed by 2,3-bisphosphoglycerate-independent phosphoglycerate mutase: Sputcn32_0040.

## Modules complete in this genome
* Serine biosynthesis, glycerate-3P => serine (M00020)
* Threonine biosynthesis, aspartate => homoserine => threonine (M00018)
* Glycine cleavage system (M00621)
